Organism: Panicum hallii
Source: PhalliiCyc enzyme list, placed on PMN pathways by enzyme name (computationally predicted pathway/genome database)

Steps:
1. choline + dioxygen + 2 reduced ferredoxin [iron-sulfur] cluster + 2 H+ => betaine aldehyde hydrate + H2O + 2 oxidized ferredoxin [iron-sulfur] cluster (EC 1.14.15.7)
   enzyme: choline monooxygenase, encoded by Pahal.4G027400
2. betaine aldehyde hydrate <=> betaine aldehyde + H2O (spontaneous)
3. betaine aldehyde + NAD+ + H2O => 2 H+ + glycine betaine + NADH (EC 1.2.1.8)
   enzyme: betaine aldehyde dehydrogenase, encoded by Pahal.6G202100, Pahal.7G180800

Genes (3): Pahal.4G027400, Pahal.6G202100, Pahal.7G180800

The pathway described above is: glycine betaine biosynthesis III (plants)

Identifier: PWY1F-353
Synonyms: glycine betaine biosynthesis
Pathway class: Betaine Biosynthesis
Linked pathways: choline -> choline biosynthesis I
Evidence in the reference record: computational

Summary (from the reference record of this pathway):
General background Glycine betaine (N,N,N-trimethylglycine) is a very efficient osmolyte found in a wide range of bacteria and plants, where it is accumulated at high cytoplasmic concentrations in response to osmotic stress, to act as an osmoprotectant. In addition to its osmoprotectant activity, glycine betaine is also a potent protectant against mutagenic compounds [PMID 12730887, 15802867] and radiation-induced damage [PMID 12841603]. Glycine betaine can either be taken up directly from the environment, or synthesized. A common biosynthesis pathway for glycine betaine is from choline, utilizing a two-step pathway with betaine aldehyde as intermediate. This pathway is conserved in bacteria and plants, but shows divergence in the enzymes involved. Gram-negative bacteria, Gram-positive bacteria and higher plants all use a betaine aldehyde dehydrogenase (EC 1.2.1.8) to catalyze the conversion of betaine aldehyde to glycine betaine. The choline-to-betaine aldehyde reaction, however, is divergent: Gram-negative bacteria such as E. coli, Pseudomonas aeruginosa, and Synorhizobium meliloti utilize a choline dehydrogenase (EC 1.1.99.1) (see glycine betaine biosynthesis I (Gram-negative bacteria)), Gram-positive bacteria, such as Bacillus subtilis, use an alcohol dehydrogenase (EC 1.1.1.1) (see glycine betaine biosynthesis II (Gram-positive bacteria)), while high plants use a choline monooxygenase (EC 1.14.15.7) (this pathway). Certain Gram-positive bacteria, such as Arthrobacter pascens and Arthrobacter globiformis, as well as the fungus Cylindrocarpon didymun, use yet another enzyme to catalyze this conversion: they use a soluble choline oxidase that catalyzes both steps (see choline degradation II). There exists at least one more variation for the synthesis of glycine betaine, which is found in several halotolerant bacteria. The pathway was found in Halorhodospira halochloris (previously known as Ectothiorhodospira halochloris) and several other organisms, which synthesize glycine betaine from glycine through a series of methylation reactions [PMID 10896953] (see glycine betaine biosynthesis IV (from glycine)). However, since methylation reactions are among the most energy-consuming processes in nature (the regeneration of one active methyl group of S-adenosylmethionine costs the cell 12 ATP equivalents), it is not surprising that this pathway is less common. About this pathway Glycine betain biosynthesis in plants differs from that in bacteria and animal. Plants convert choline to betaine aldehyde by the activity of choline monooxygenase, a Rieske type iron-sulfur-containing enzyme, whereas bacteria and animals catalyze this reaction utilizing either choline dehydrogenase or choline oxidase. The two enzymes of this pathway have been characterized in plants including spinach and sugar beet. Arabidopsis is generally considered a non-glycine betaine accumulating plant [PMID 12192001], yet data suggests the endogenous glycine betaine level can be induced by cold acclimation and water stress [PMID 11378169].
